# Solute transport > carrier-mediated transport > CPA superfamily > CPA-2 family

Organism: Carpinus fangiana
Source: MapMan bin assignment (PLAZA 5.0)

Solute transport > carrier-mediated transport > CPA superfamily > CPA-2 family > proton:monovalent cation antiporter (CHX) (12):
Cfa012277, Cfa012279, Cfa011774, Cfa011775, Cfa015764, Cfa010695, Cfa027298, Cfa010696, Cfa011785, Cfa010793, Cfa012360, Cfa017416

Solute transport > carrier-mediated transport > CPA superfamily > CPA-2 family > proton:potassium cation antiporter (KEA) (3):
- Cfa003106
- Cfa004776
- Cfa017948

Identifier: 24.2.8.2
Parent bin: Solute transport > carrier-mediated transport > CPA superfamily
Child terms with annotated genes: Solute transport > carrier-mediated transport > CPA superfamily > CPA-2 family > proton:monovalent cation antiporter (CHX) (12); Solute transport > carrier-mediated transport > CPA superfamily > CPA-2 family > proton:potassium cation antiporter (KEA) (3)
